Organism: Opitutus terrae PB90-1. Proteins placed by automatic annotation (unreviewed entries).

Sub-pathway: sn-glycerol 3-phosphate from glycerol
Step 1 of 1: glycerol kinase (EC 2.7.1.30). Genes: glpK (Oter_1488, B1ZSS8)
  glycerol + ATP = sn-glycerol 3-phosphate + ADP + H(+) [RHEA:21644]

Pathway: glycerol degradation via glycerol kinase pathway (polyol metabolism) in Opitutus terrae PB90-1.
